# Valine, leucine and isoleucine degradation - Leptolyngbya boryana
KEGG pathway lbo00280
Organism: Leptolyngbya boryana (Prokaryotes > Bacteria > Cyanobacteriota > Leptolyngbya)
The steps and any description are KEGG's general ones. This genome's genes are matched to them by orthology.
Class: Metabolism > Amino acid metabolism

Reactions
- L-Leucine <=> 4-Methyl-2-oxopentanoate. L-Leucine + 2-Oxoglutarate <=> 4-Methyl-2-oxopentanoate + L-Glutamate (R01090, EC 2.6.1.42). Catalysed by branched-chain amino acid aminotransferase: LBWT_30320, LBWT_35370.
- Enzyme N6-(dihydrolipoyl)lysine => Enzyme N6-(lipoyl)lysine. Enzyme N6-(dihydrolipoyl)lysine + NAD+ <=> Enzyme N6-(lipoyl)lysine + NADH + H+ (R07618, EC 1.8.1.4). Catalysed by dihydrolipoyl dehydrogenase: LBWT_30110.
- 2-Methylacetoacetyl-CoA => Propanoyl-CoA + Acetyl-CoA. Propanoyl-CoA + Acetyl-CoA <=> CoA + 2-Methylacetoacetyl-CoA (R00927, EC 2.3.1.16). Catalysed by acetyl-CoA acyltransferase: LBWT_6930.
- Acetyl-CoA <=> Acetoacetyl-CoA. 2 Acetyl-CoA <=> CoA + Acetoacetyl-CoA (R00238, EC 2.3.1.16). Catalysed by acetyl-CoA acyltransferase: LBWT_6930.
- (S)-3-Hydroxyisobutyrate <=> (S)-Methylmalonate semialdehyde. (S)-3-Hydroxyisobutyrate + NAD+ <=> (S)-Methylmalonate semialdehyde + NADH + H+ (R05066, EC 1.1.1.31). Catalysed by 3-hydroxyisobutyrate dehydrogenase: LBWT_52710.
- L-Valine <=> 3-Methyl-2-oxobutanoic acid. L-Valine + 2-Oxoglutarate <=> 3-Methyl-2-oxobutanoic acid + L-Glutamate (R01214, EC 2.6.1.42). Catalysed by branched-chain amino acid aminotransferase: LBWT_30320, LBWT_35370.
- 2-Methyl-3-oxopropanoate => Propanoyl-CoA. 2-Methyl-3-oxopropanoate + CoA + NAD+ <=> Propanoyl-CoA + CO2 + NADH + H+ (R00922, EC 1.2.1.27). Catalysed by malonate-semialdehyde dehydrogenase (acetylating) / methylmalonate-semialdehyde dehydrogenase: LBWT_47080.
- L-Isoleucine <=> (S)-3-Methyl-2-oxopentanoic acid. L-Isoleucine + 2-Oxoglutarate <=> (S)-3-Methyl-2-oxopentanoic acid + L-Glutamate (R02199, EC 2.6.1.42). Catalysed by branched-chain amino acid aminotransferase: LBWT_30320, LBWT_35370.
- L-3-Aminoisobutanoate <=> (S)-Methylmalonate semialdehyde. L-Alanine + (S)-Methylmalonate semialdehyde <=> Pyruvate + L-3-Aminoisobutanoate (R04187, EC 2.6.1.18). Catalysed by beta-alanine--pyruvate transaminase: LBWT_47660.
